# Vesicle trafficking > ER export trafficking > Coat protein II (COPII) coatomer machinery > coat protein complex > Sec23/24 cargo adaptor subcomplex

Organism: Musa acuminata
Source: MapMan bin assignment (PLAZA 5.0)

Vesicle trafficking > ER export trafficking > Coat protein II (COPII) coatomer machinery > coat protein complex > Sec23/24 cargo adaptor subcomplex > component Sec23 (7):
Ma01_g19090 Ma04_g11120 Ma08_g16880 Ma08_g33550 Ma09_g30850 Ma10_g04800 Ma11_g14750

Vesicle trafficking > ER export trafficking > Coat protein II (COPII) coatomer machinery > coat protein complex > Sec23/24 cargo adaptor subcomplex > component Sec24 (3):
Ma01_g01410, Ma03_g17460, Ma09_g06950

Identifier: 22.1.1.1.3
Parent bin: Vesicle trafficking > ER export trafficking > Coat protein II (COPII) coatomer machinery > coat protein complex
Child terms with annotated genes: Vesicle trafficking > ER export trafficking > Coat protein II (COPII) coatomer machinery > coat protein complex > Sec23/24 cargo adaptor subcomplex > component Sec23 (7); Vesicle trafficking > ER export trafficking > Coat protein II (COPII) coatomer machinery > coat protein complex > Sec23/24 cargo adaptor subcomplex > component Sec24 (3)
